Organism: Carica papaya
Source: MapMan bin assignment (PLAZA 5.0)

Genes assigned to this bin (1):
- Cpa.g.sc50.7

MapMan bin: Vesicle trafficking > post-Golgi trafficking > vesicle tethering > RAB-GTPase membrane association > RAB-GTPase geranylgeranyltransferase (RGT) complex > subunit beta
Identifier: 22.3.4.4.1.2
Parent bin: Vesicle trafficking > post-Golgi trafficking > vesicle tethering > RAB-GTPase membrane association > RAB-GTPase geranylgeranyltransferase (RGT) complex
